Organism: Pogonomyrmex barbatus. Proteins placed by automatic annotation (unreviewed entries).

Sub-pathway: L-homocysteine from S-adenosyl-L-homocysteine
Step 1 of 1: adenosylhomocysteinase (EC 3.13.2.1). Genes: LOC105427883 (A0A6I9W7T8), LOC105430795 (A0A6I9WIL5)
  S-adenosyl-L-homocysteine + H2O = L-homocysteine + adenosine [RHEA:21708]

Pathway: L-homocysteine biosynthesis (amino-acid biosynthesis) in Pogonomyrmex barbatus.
